Organism: Marchantia polymorpha
Source: MapMan bin assignment (MapMan store resource 538)

Shuttle factor (1):
mapoly0002s0249

Shuttle factor (1):
mapoly0030s0110

Shuttle factor (1):
mapoly0065s0073

Shuttle factor (1):
mapoly0101s0042

MapMan bin: Protein homeostasis > ubiquitin-proteasome system > membrane-associated protein degradation > ER-associated protein degradation (ERAD) > delivery to proteasome
Identifier: 19.2.4.2.4
Parent bin: Protein homeostasis > ubiquitin-proteasome system > membrane-associated protein degradation > ER-associated protein degradation (ERAD)
Child terms with annotated genes: Protein homeostasis > ubiquitin-proteasome system > membrane-associated protein degradation > ER-associated protein degradation (ERAD) > delivery to proteasome > ubiquitin-proteasome shuttle factor (RAD23) (1); Protein homeostasis > ubiquitin-proteasome system > membrane-associated protein degradation > ER-associated protein degradation (ERAD) > delivery to proteasome > ubiquitin-proteasome shuttle factor (DDI1) (1); Protein homeostasis > ubiquitin-proteasome system > membrane-associated protein degradation > ER-associated protein degradation (ERAD) > delivery to proteasome > ubiquitin-proteasome shuttle factor (DSK2) (1); Protein homeostasis > ubiquitin-proteasome system > membrane-associated protein degradation > ER-associated protein degradation (ERAD) > delivery to proteasome > ubiquitin-proteasome shuttle factor (NUB1) (1)
